# C5-Branched dibasic acid metabolism - Streptomyces moderatus
KEGG pathway smod00660
Organism: Streptomyces moderatus (Prokaryotes > Bacteria > Actinomycetota > Streptomyces)
Projected from a reference pathway through KEGG orthologs, so not all of it need apply to this organism.
Only part of this genome's gene assignments is listed here.
Class: Metabolism > Carbohydrate metabolism

Reactions
(R)-2-Methylmalate <=> 2-Methylmaleate. (R)-2-Methylmalate <=> 2-Methylmaleate + H2O (R03896, EC 4.2.1.35). Catalysed by 3-isopropylmalate/(R)-2-methylmalate dehydratase large subunit: leuC (POD33_21180); 3-isopropylmalate/(R)-2-methylmalate dehydratase small subunit: leuD (POD33_21185).
2-Methylmaleate <=> D-erythro-3-Methylmalate. 2-Methylmaleate + H2O <=> D-erythro-3-Methylmalate (R03898, EC 4.2.1.35). Catalysed by 3-isopropylmalate/(R)-2-methylmalate dehydratase large subunit: leuC; 3-isopropylmalate/(R)-2-methylmalate dehydratase small subunit: leuD.
Pyruvate => (S)-2-Acetolactate. (S)-2-Acetolactate + CO2 <=> 2 Pyruvate (R00226, EC 2.2.1.6). Catalysed by acetolactate synthase I/III small subunit: ilvN (POD33_20900).
Itaconate <=> Itaconyl-CoA. ATP + Itaconate + CoA <=> ADP + Orthophosphate + Itaconyl-CoA (R02404, EC 6.2.1.5). Catalysed by succinyl-CoA synthetase alpha subunit: sucD (POD33_17180), sucD (POD33_32555); succinyl-CoA synthetase beta subunit: sucC (POD33_17175), sucC (POD33_32550).
Itaconyl-CoA <=> Itaconate. Succinyl-CoA + Itaconate <=> Succinate + Itaconyl-CoA (R02407, EC 2.8.3.-). Catalysed by itaconate CoA-transferase: POD33_35355.
(S)-2-Methylmalate <=> (3S)-Citramalyl-CoA. Succinyl-CoA + (S)-2-Methylmalate <=> Succinate + (3S)-Citramalyl-CoA (R03154, EC 2.8.3.22). Catalysed by itaconate CoA-transferase: POD33_35355.
